Lipoprotein biosynthesis (signal peptide cleavage) in Parabacteroides gordonii MS-1 = DSM 23371

Class: Protein modification. Proteins placed by automatic annotation (unreviewed entries).

Other members. Genes: lspA (HMPREF1536_03207, A0A0F5JDD7)
